Organism: Mus musculus (translated from human by orthology)
Evidence: text mining, prediction, high-throughput screens or automatic expansion of pathway diagrams; not curated as such by hand

Text-mined or predicted regulation:
1. Cebpa (CCAAT/enhancer-binding protein alpha) regulates transcription of [this gene product] [PAZAR, DoRothEA confidence D; PMID 20219941]
2. Cebpb (CCAAT/enhancer-binding protein beta) induces transcription of [this gene product] [ExTRI; PMID 9858573]
3. Ctcf (Transcriptional repressor CTCF) regulates transcription of [this gene product] [PAZAR, DoRothEA confidence D; PMID 21795385]
4. Ddit3 (DDIT3 upstream open reading frame protein) induces transcription of [this gene product] [ExTRI; PMID 9858573]
5. Ddit3 (DNA damage-inducible transcript 3 protein) induces transcription of [this gene product] [ExTRI; PMID 9858573]
6. Esr1 (Estrogen receptor) regulates transcription of [this gene product] [HTRIdb, PAZAR, DoRothEA confidence D; PMID 18414489]
7. Gata2 (Endothelial transcription factor GATA-2) regulates transcription of [this gene product] [PAZAR, DoRothEA confidence D; PMID 21808000]
8. Tal1 (T-cell acute lymphocytic leukemia protein 1 homolog) regulates transcription of [this gene product] [PAZAR, DoRothEA confidence D; PMID 21795385]
9. Transcription factors without a cited paper, each regulates transcription of [this gene product]: Foxa1, Gata3, Tfap2c [PAZAR, DoRothEA confidence D]

Target: Ca6
Identifier: P18761
Protein name: Carbonic anhydrase 6